Pathway: Chlorocyclohexane and chlorobenzene degradation - Pantoea eucalypti
KEGG pathway pey00361
Organism: Pantoea eucalypti (Prokaryotes > Bacteria > Enterobacteria > Pantoea)
Projected from a reference pathway through KEGG orthologs, so not all of it need apply to this organism.
Class: Metabolism > Xenobiotics biodegradation and metabolism

Reactions:
  2,5-Dichloro-carboxymethylenebut-2-en-4-olide => 2,5-Dichloro-4-oxohex-2-enedioate. 2,5-Dichloro-carboxymethylenebut-2-en-4-olide + H2O <=> 2,5-Dichloro-4-oxohex-2-enedioate (R06835, EC 3.1.1.45). Catalysed by carboxymethylenebutenolidase: EE896_18185.
  Chloroacetic acid => Glycolate. Chloroacetic acid + H2O <=> Glycolate + Hydrochloric acid (R05287, EC 3.8.1.2). Catalysed by 2-haloacid dehalogenase: EE896_07285, EE896_21570.
  cis-2-Chloro-4-carboxymethylenebut-2-en-1,4-olide => 2-Chloromaleylacetate. cis-2-Chloro-4-carboxymethylenebut-2-en-1,4-olide + H2O <=> 2-Chloromaleylacetate (R05511, EC 3.1.1.45). Catalysed by carboxymethylenebutenolidase: EE896_18185.
  trans-4-Carboxymethylenebut-2-en-4-olide => 2-Maleylacetate. trans-4-Carboxymethylenebut-2-en-4-olide + H2O <=> 2-Maleylacetate (R06838, EC 3.1.1.45). Catalysed by carboxymethylenebutenolidase: EE896_18185.
  cis-4-Carboxymethylenebut-2-en-4-olide => 2-Maleylacetate. cis-4-Carboxymethylenebut-2-en-4-olide + H2O <=> 2-Maleylacetate (R03893, EC 3.1.1.45). Catalysed by carboxymethylenebutenolidase: EE896_18185.
  Protoanemonin => cis-Acetylacrylate. Protoanemonin + H2O <=> cis-Acetylacrylate (R05510, EC 3.1.1.45). Catalysed by carboxymethylenebutenolidase: EE896_18185.
  2,3,5-Trichlorodienelactone => 2,3,5-Trichloromaleylacetate. 2,3,5-Trichlorodienelactone + H2O <=> 2,3,5-Trichloromaleylacetate (R09136, EC 3.1.1.45). Catalysed by carboxymethylenebutenolidase: EE896_18185.
